Selenocysteinyl-tRNA(Sec) biosynthesis in Fusarium euwallaceae

Class: Aminoacyl-tRNA biosynthesis. Proteins placed by automatic annotation (unreviewed entries).

Other members. Genes: BHE90_005085 (A0A430LXD0), BHE90_002145 (A0A430M5Z3)
